# Phytohormone action > signalling peptides > NCRP (non-cysteine-rich-peptide) category > GLV/RGF/CLEL-peptide activity > RGF-precursor polypeptide

Organism: Secale cereale
Source: MapMan bin assignment (PLAZA 5.0)

Genes assigned to this bin (9):
GWHGASIY004823, GWHGASIY009220, GWHGASIY009252, GWHGASIY009341, GWHGASIY010023, GWHGASIY011526, GWHGASIY012400, GWHGASIY031634, GWHGASIY032056

Identifier: 11.10.1.8.1
Parent bin: Phytohormone action > signalling peptides > NCRP (non-cysteine-rich-peptide) category > GLV/RGF/CLEL-peptide activity
